A KEGG organism pathway
Organism: Sphingorhabdus lutea (Prokaryotes > Bacteria > Alphaproteobacteria > Sphingorhabdus)
Projected from a reference pathway through KEGG orthologs, so not all of it need apply to this organism.

[Reaction sequence 1]
1. L-Serine <=> O-Acetyl-L-serine. L-Serine + Acetyl-CoA <=> O-Acetyl-L-serine + CoA (R00586, EC 2.3.1.30). Catalysed by serine O-acetyltransferase: LPB140_04600.
2. O-Acetyl-L-serine + Hydrogen sulfide => L-Cysteine. O-Acetyl-L-serine + Hydrogen sulfide <=> L-Cysteine + Acetate (R00897, EC 2.5.1.47). Catalysed by cysteine synthase: LPB140_09480, LPB140_09680.

[Reaction sequence 2 (genes listed for only part of it)]
1. L-Aspartate => 4-Phospho-L-aspartate. ATP + L-Aspartate <=> ADP + 4-Phospho-L-aspartate (R00480, EC 2.7.2.4). Catalysed by aspartate kinase: LPB140_10000.
2. 4-Phospho-L-aspartate => L-Aspartate 4-semialdehyde. L-Aspartate 4-semialdehyde + Orthophosphate + NADP+ <=> 4-Phospho-L-aspartate + NADPH + H+ (R02291, EC 1.2.1.11). Catalysed by aspartate-semialdehyde dehydrogenase: LPB140_08225.
3. L-Aspartate 4-semialdehyde <=> L-Homoserine. L-Homoserine + NAD+ <=> L-Aspartate 4-semialdehyde + NADH + H+ (R01773, EC 1.1.1.3). Catalysed by homoserine dehydrogenase: LPB140_02460. Alternatively: L-Homoserine + NADP+ <=> L-Aspartate 4-semialdehyde + NADPH + H+ (R01775, EC 1.1.1.3). Catalysed by homoserine dehydrogenase: LPB140_02460.
4. L-Homoserine <=> O-Succinyl-L-homoserine. Succinyl-CoA + L-Homoserine <=> CoA + O-Succinyl-L-homoserine (R01777, EC 2.3.1.46). Catalysed by homoserine O-acetyltransferase/O-succinyltransferase: LPB140_00095.
5. O-Succinyl-L-homoserine => L-Cystathionine. Reaction R03260. No gene is listed for this step.
6. From the product of step 3: L-Homoserine => O-Phospho-L-homoserine. Reaction R01771. No gene is listed for this step.
7. O-Phospho-L-homoserine => L-Cystathionine. Reaction R13363. No gene is listed for this step.
8. L-Cystathionine => L-Homocysteine. L-Cystathionine + H2O <=> L-Homocysteine + Ammonia + Pyruvate (R01286, EC 4.4.1.13). Catalysed by cysteine-S-conjugate beta-lyase: LPB140_00660.
9. L-Homocysteine => L-Methionine. 5-Methyltetrahydrofolate + L-Homocysteine <=> Tetrahydrofolate + L-Methionine (R00946, EC 2.1.1.13). Catalysed by 5-methyltetrahydrofolate--homocysteine methyltransferase: LPB140_02580, LPB140_02585.

[Reaction sequence 3 (genes listed for only part of it)]
1. L-Methionine => S-Adenosyl-L-methionine. Orthophosphate + Diphosphate + S-Adenosyl-L-methionine <=> ATP + L-Methionine + H2O (R00177, EC 2.5.1.6). Catalysed by S-adenosylmethionine synthetase: LPB140_04440.
2. S-Adenosyl-L-methionine => S-Adenosyl-L-homocysteine. Reaction R04858. No gene is listed for this step.
3. S-Adenosyl-L-homocysteine => L-Homocysteine. S-Adenosyl-L-homocysteine + H2O <=> Adenosine + L-Homocysteine (R00192, EC 3.13.2.1). Catalysed by adenosylhomocysteinase: LPB140_08180.
4. L-Serine + L-Homocysteine => L-Cystathionine. Reaction R01290. No gene is listed for this step.

[Further reactions]
5'-Methylthioadenosine => 5-Methylthio-D-ribose. 5'-Methylthioadenosine + H2O <=> Adenine + 5-Methylthio-D-ribose (R01401, EC 3.2.2.9). Catalysed by adenosylhomocysteine nucleosidase: LPB140_11005.
5'-Methylthioadenosine => S-Methyl-5-thio-D-ribose 1-phosphate. 5'-Methylthioadenosine + Orthophosphate <=> Adenine + S-Methyl-5-thio-D-ribose 1-phosphate (R01402, EC 2.4.2.28). Catalysed by purine-nucleoside/S-methyl-5'-thioadenosine phosphorylase / adenosine deaminase: LPB140_05320.
S-Adenosyl-L-homocysteine => S-Ribosyl-L-homocysteine. S-Adenosyl-L-homocysteine + H2O <=> S-Ribosyl-L-homocysteine + Adenine (R00194, EC 3.2.2.9). Catalysed by adenosylhomocysteine nucleosidase: LPB140_11005.
L-Methionine => Methanethiol. L-Methionine + H2O <=> Methanethiol + Ammonia + 2-Oxobutanoate (R00654, EC 4.4.1.11). Catalysed by methionine-gamma-lyase: LPB140_06005.
L-Homoserine => O-Acetyl-L-homoserine. Acetyl-CoA + L-Homoserine <=> CoA + O-Acetyl-L-homoserine (R01776, EC 2.3.1.31). Catalysed by homoserine O-acetyltransferase/O-succinyltransferase: LPB140_00095.
2-Oxobutanoate <=> (S)-2-Aminobutanoate. (S)-2-Aminobutanoate + 2-Oxoglutarate <=> 2-Oxobutanoate + L-Glutamate (R10991, EC 2.6.1.42). Catalysed by branched-chain amino acid aminotransferase: LPB140_04465.
(S)-2-Aminobutanoate => gamma-L-Glutamyl-L-2-aminobutyrate. ATP + L-Glutamate + (S)-2-Aminobutanoate <=> ADP + Orthophosphate + gamma-L-Glutamyl-L-2-aminobutyrate (R10993, EC 6.3.2.2). Catalysed by glutamate---cysteine ligase: LPB140_05030.
gamma-L-Glutamyl-L-2-aminobutyrate => Ophthalmate. ATP + gamma-L-Glutamyl-L-2-aminobutyrate + Glycine <=> ADP + Orthophosphate + Ophthalmate (R10994, EC 6.3.2.3). Catalysed by glutathione synthase: LPB140_06300.
O-Succinyl-L-homoserine => L-Homocysteine. O-Succinyl-L-homoserine + Hydrogen sulfide <=> L-Homocysteine + Succinate (R01288, EC 2.5.1.-). Catalysed by O-succinylhomoserine sulfhydrylase: LPB140_06840.
L-Cysteine <=> Pyruvate. L-Cysteine + H2O <=> Hydrogen sulfide + Pyruvate + Ammonia (R00782, EC 4.4.1.13). Catalysed by cysteine-S-conjugate beta-lyase: LPB140_00660.
3-Sulfino-L-alanine => 3-Sulfinylpyruvate. 3-Sulfino-L-alanine + 2-Oxoglutarate <=> 3-Sulfinylpyruvate + L-Glutamate (R02619, EC 2.6.1.1). Catalysed by aspartate aminotransferase: LPB140_01520.
Mercaptopyruvate => Pyruvate. Mercaptopyruvate + Thioredoxin <=> Hydrogen sulfide + Pyruvate + Thioredoxin disulfide (R03105, EC 2.8.1.2). Catalysed by thiosulfate/3-mercaptopyruvate sulfurtransferase: sseA (LPB140_00655).
L-Cysteine <=> Mercaptopyruvate. L-Cysteine + 2-Oxoglutarate <=> Mercaptopyruvate + Glutamate (R00896, EC 2.6.1.1). Catalysed by aspartate aminotransferase: LPB140_01520.
L-Cysteate <=> 3-Sulfopyruvate. L-Cysteate + 2-Oxoglutarate <=> 3-Sulfopyruvate + L-Glutamate (R02433, EC 2.6.1.1). Catalysed by aspartate aminotransferase: LPB140_01520.
L-Cystine => Thiocysteine. L-Cystine + H2O <=> Pyruvate + Ammonia + Thiocysteine (R02408, EC 4.4.1.13). Catalysed by cysteine-S-conjugate beta-lyase: LPB140_00660.
L-Serine => Dehydroalanine. L-Serine <=> Dehydroalanine + H2O (R00590, EC 4.3.1.17). Catalysed by L-serine dehydratase: LPB140_10230.
O-Phospho-L-serine <=> 3-Phosphonooxypyruvate. O-Phospho-L-serine + 2-Oxoglutarate <=> 3-Phosphonooxypyruvate + L-Glutamate (R04173, EC 2.6.1.52). Catalysed by phosphoserine aminotransferase: LPB140_11370.
3-Phosphonooxypyruvate <=> 3-Phospho-D-glycerate. 3-Phospho-D-glycerate + NAD+ <=> 3-Phosphonooxypyruvate + NADH + H+ (R01513, EC 1.1.1.95). Catalysed by D-3-phosphoglycerate dehydrogenase / 2-oxoglutarate reductase: LPB140_11365.
O-Phospho-L-serine => L-Cysteine. O-Phospho-L-serine + Hydrogen sulfide <=> L-Cysteine + Orthophosphate (R07274, EC 2.5.1.47). Catalysed by cysteine synthase: LPB140_09480, LPB140_09680.
L-Methionine S-oxide => L-Methionine. L-Methionine + Thioredoxin disulfide + H2O <=> L-Methionine S-oxide + Thioredoxin (R02025, EC 1.8.4.14). Catalysed by L-methionine (R)-S-oxide reductase: LPB140_10925.
(2R)-3-Sulfolactate <=> 3-Sulfopyruvate. (2R)-3-Sulfolactate + NAD+ <=> 3-Sulfopyruvate + NADH + H+ (R07136, EC 1.1.1.37). Catalysed by malate dehydrogenase: LPB140_02925.

[Compounds on the reference map, across all species]
S-Adenosyl-L-methionine; S-Adenosyl-L-homocysteine; Pyruvate; L-Alanine; L-Aspartate; Glutathione; Sulfate; L-Serine; L-Methionine; Sulfite; L-Cysteine; 2-Oxobutanoate; L-Homocysteine; 5'-Methylthioadenosine; 3-Phospho-D-glycerate; L-Homoserine; Hydrogen sulfide; Methanethiol; L-Aspartate 4-semialdehyde; L-Cystine; L-Cysteate; 3-Sulfino-L-alanine; D-Cysteine; Mercaptopyruvate; O-Acetyl-L-serine; O-Phospho-L-serine; O-Acetyl-L-homoserine; O-Phospho-L-homoserine; O-Succinyl-L-homoserine; S-Adenosylmethioninamine; 4-Methylthio-2-oxobutanoic acid; 1-Aminocyclopropane-1-carboxylate; L-Homocystine; Thiocysteine; Dehydroalanine; L-Cystathionine; (S)-2-Aminobutanoate; L-Methionine S-oxide; 4-Phospho-L-aspartate; 5-Methylthio-D-ribose; N-Formylmethionine; 3-Phosphonooxypyruvate; S-Inosyl-L-homocysteine; S-Ribosyl-L-homocysteine; S-Methyl-5-thio-D-ribose 1-phosphate; S-Methyl-5-thio-D-ribulose 1-phosphate; Nicotianamine; Aminoacyl-L-methionine; S-Glutathionyl-L-cysteine; 3-Sulfinylpyruvate; 3-Sulfopyruvate; 3-Mercaptolactate; S-Sulfo-L-cysteine; Ethylene; 3-(Methylthio)propanoate; Sulfur dioxide; 1-Deoxy-D-xylulose 5-phosphate; HSO3-; (S)-3-Sulfolactate; (2R)-3-Sulfolactate; 1,2-Dihydroxy-5-(methylthio)pent-1-en-3-one; 2,3-Diketo-5-methylthiopentyl-1-phosphate; 2-Hydroxy-3-keto-5-methylthiopentenyl-1-phosphate; N-Acyl-L-homoserine lactone; 5'-S-Methyl-5'-thioinosine; gamma-L-Glutamyl-L-2-aminobutyrate; Ophthalmate; S-Methyl-1-thio-D-xylulose 5-phosphate

The pathway described above: Cysteine and methionine metabolism - Sphingorhabdus lutea
KEGG pathway sphl00270
Class: Metabolism > Amino acid metabolism

Cysteine and methionine are sulfur-containing amino acids. Cysteine is synthesized from serine through different pathways in different organism groups. In bacteria and plants, cysteine is converted from serine (via acetylserine) by transfer of hydrogen sulfide. In animals, methionine-derived homocysteine is used as sulfur source and its condensation product with serine (cystathionine) is converted to cysteine. Cysteine is metabolized to pyruvate in multiple routes. Methionine is an essential amino acid, which animals cannot synthesize. In bacteria and plants, methionine is synthesized from aspartate. S-Adenosylmethionine (SAM), synthesized from methionine and ATP, is a methyl group donor in many important transfer reactions including DNA methylation for regulation of gene expression. SAM may also be used to regenerate methionine in the methionine salvage pathway.

[Modules complete in this genome]
Cysteine biosynthesis, serine => cysteine (M00021)

[Related pathways]
Glycolysis / Gluconeogenesis; Alanine, aspartate and glutamate metabolism; Glycine, serine and threonine metabolism; Valine, leucine and isoleucine biosynthesis; Taurine and hypotaurine metabolism; Glutathione metabolism; Pyruvate metabolism; Propanoate metabolism; Pantothenate and CoA biosynthesis; Terpenoid backbone biosynthesis; Sulfur metabolism
